Organism: Alcanivorax borkumensis SK2. Proteins placed by automatic annotation (unreviewed entries).

Member: 6-carboxytetrahydropterin synthase (EC 4.1.2.50). Genes: ABO_2115 (Q0VMN5)
  7,8-dihydroneopterin 3'-triphosphate + H2O = 6-carboxy-5,6,7,8-tetrahydropterin + triphosphate + acetaldehyde + 2 H(+) [RHEA:27966]
Member: 7-carboxy-7-deazaguanine synthase (EC 4.3.99.3). Genes: queE (ABO_0761, Q0VRI9)
  6-carboxy-5,6,7,8-tetrahydropterin + H(+) = 7-carboxy-7-carbaguanine + NH4(+) [RHEA:27974]

Pathway: 7-cyano-7-deazaguanine biosynthesis (purine metabolism) in Alcanivorax borkumensis SK2.
